Propanoyl-CoA degradation in Neolamprologus brichardi

Class: Metabolic intermediate metabolism. Proteins placed by automatic annotation (unreviewed entries).

Sub-pathway: succinyl-CoA from propanoyl-CoA
Step 1 of 3: propionyl-CoA carboxylase (EC 6.4.1.3). Genes: ENSNBRG00000019075.1 (A0A3Q4HS77)
  propanoyl-CoA + hydrogencarbonate + ATP = (S)-methylmalonyl-CoA + ADP + phosphate + H(+) [RHEA:23720]
  butanoyl-CoA + hydrogencarbonate + ATP = (2S)-ethylmalonyl-CoA + ADP + phosphate + H(+) [RHEA:59520]
